Photosynthesis > photorespiration > glycolate oxidase
Chenopodium quinoa, MapMan bin assignment (MapMan store resource 546)

Identifier: 1.3.2
Parent bin: Photosynthesis > photorespiration

Genes assigned to this bin (4):
aur62002720-ra, aur62002721-ra, aur62030179-ra, aur62037949-ra
